Organism: Pseudomonas aeruginosa
Category: Metabolite Pathway / Metabolic
Propagated by homology from SMP0000905

Description
The synthesis of amino sugars and nucleotide sugars starts with the phosphorylation of N-Acetylmuramic acid (MurNac) through its transport from the periplasmic space to the cytoplasm. Once in the cytoplasm, MurNac and water undergo a reversible reaction through a N-acetylmuramic acid 6-phosphate etherase, producing a D-lactic acid and N-Acetyl-D-Glucosamine 6-phosphate. This latter compound can also be introduced into the cytoplasm through a phosphorylating PTS permase in the inner membrane that allows for the transport of N-Acetyl-D-glucosamine from the periplasmic space. N-Acetyl-D-Glucosamine 6-phosphate can also be obtained from chitin dependent reactions. Chitin is hydrated through a bifunctional chitinase to produce chitobiose. This in turn gets hydrated by a beta-hexosaminidase to produce N-acetyl-D-glucosamine. The latter undergoes an atp dependent phosphorylation leading to the production of N-Acetyl-D-Glucosamine 6-phosphate. N-Acetyl-D-Glucosamine 6-phosphate is then be deacetylated in order to produce Glucosamine 6-phosphate through a N-acetylglucosamine-6-phosphate deacetylase. This compound can either be isomerized or deaminated into Beta-D-fructofuranose 6-phosphate through a glucosamine-fructose-6-phosphate aminotransferase and a glucosamine-6-phosphate deaminase respectively. Glucosamine 6-phosphate undergoes a reversible reaction to glucosamine 1 phosphate through a phosphoglucosamine mutase. This compound is then acetylated through a bifunctional protein glmU to produce a N-Acetyl glucosamine 1-phosphate. N-Acetyl glucosamine 1-phosphate enters the nucleotide sugar synthesis by reacting with UTP and hydrogen ion through a bifunctional protein glmU releasing pyrophosphate and a Uridine diphosphate-N-acetylglucosamine.This compound can either be isomerized into a UDP-N-acetyl-D-mannosamine or undergo a reaction with phosphoenolpyruvic acid through UDP-N-acetylglucosamine 1-carboxyvinyltransferase releasing a phosphate and a UDP-N-Acetyl-alpha-D-glucosamine-enolpyruvate. UDP-N-acetyl-D-mannosamine undergoes a NAD dependent dehydrogenation through a UDP-N-acetyl-D-mannosamine dehydrogenase, releasing NADH, a hydrogen ion and a UDP-N-Acetyl-alpha-D-mannosaminuronate, This compound is then used in the production of enterobacterial common antigens. UDP-N-Acetyl-alpha-D-glucosamine-enolpyruvate is reduced through a NADPH dependent UDP-N-acetylenolpyruvoylglucosamine reductase, releasing a NADP and a UDP-N-acetyl-alpha-D-muramate. The latter is also involved in the D-glutamine and D-glutamate metabolism.

Proteins
Bifunctional protein GlmU (glmU, A6VF30); Phosphoglucosamine mutase (glmM, Q02FS3); UDP-N-acetylglucosamine 1-carboxyvinyltransferase (murA, A6VBC3); Beta-hexosaminidase (nagZ, B7UYS5)

Metabolites
Acetic acid; Acetyl-CoA; Adenosine diphosphate; Adenosine triphosphate; Ammonium; Chitin; Chitobiose; Coenzyme A; D-Lactic acid; Glucosamine 6-phosphate; Glucosamine-1P; Hydrogen Ion; Hydrogen ion; L-Glutamic acid; L-Glutamine; MurNAc; MurNAc-6-P; N-Acetyl-D-Glucosamine 6-Phosphate; N-Acetyl-D-glucosamine; N-Acetyl-glucosamine 1-phosphate; NAD; NADH; NADP; NADPH; Phosphate; Phosphoenolpyruvic acid; Pyrophosphate; UDP-N-acetyl-D-mannosamine; UDP-N-acetyl-α-D-glucosamine-enolpyruvate; UDP-N-acetyl-α-D-mannosaminuronate; UDP-N-acetyl-α-D-muramate; Uridine diphosphate-N-acetylglucosamine; Uridine triphosphate; Water; β-D-fructofuranose 6-phosphate

Reactions
1. MurNAc [Periplasmic Space] + HPr - phosphorylated [Cytosol] => HPr [Cytosol] + MurNAc-6-P [Cytosol]; enzyme: N-acetylmuramic acid PTS permease in Inner Membrane
2. MurNAc-6-P + Water => D-Lactic acid + N-Acetyl-D-Glucosamine 6-Phosphate; enzyme: N-acetylmuramic acid 6-phosphate etherase; in Cytoplasm
3. N-Acetyl-D-Glucosamine 6-Phosphate + Water => Acetic acid + Glucosamine 6-phosphate; enzyme: N-acetylglucosamine-6-phosphate deacetylase; EC 3.5.1.25; in Cytosol
4. Glucosamine 6-phosphate <=> Glucosamine-1P; enzyme: Phosphoglucosamine mutase (glmM); EC 5.4.2.10; in Cytosol
5. Acetyl-CoA + Glucosamine-1P => Coenzyme A + Hydrogen Ion + N-Acetyl-glucosamine 1-phosphate; enzyme: fused N-acetylglucosamine-1-phosphate uridyltransferase and glucosamine-1-phosphate acetyltransferase (glmU); EC 2.7.7.23; in Cytosol
6. Hydrogen Ion + Uridine triphosphate + N-Acetyl-glucosamine 1-phosphate => Uridine diphosphate-N-acetylglucosamine + Pyrophosphate; enzyme: fused N-acetylglucosamine-1-phosphate uridyltransferase and glucosamine-1-phosphate acetyltransferase (glmU); in Cytosol
7. Uridine diphosphate-N-acetylglucosamine + Phosphoenolpyruvic acid => Phosphate + UDP-N-acetyl-α-D-glucosamine-enolpyruvate; enzyme: UDP-N-acetylglucosamine 1-carboxyvinyltransferase (murA); EC 2.5.1.7; in Cytosol
8. Hydrogen ion + UDP-N-acetyl-α-D-glucosamine-enolpyruvate + NADPH => NADP + UDP-N-acetyl-α-D-muramate; EC 1.3.1.98; in Cytosol
9. Uridine diphosphate-N-acetylglucosamine <=> UDP-N-acetyl-D-mannosamine; enzyme: UDP-N-acetylglucosamine 2-epimerase; EC 5.1.3.14
10. 2 NAD + UDP-N-acetyl-D-mannosamine + Water => UDP-N-acetyl-α-D-mannosaminuronate + 3 Hydrogen Ion + 2 NADH; enzyme: UDP-N-acetyl-D-mannosamine dehydrogenase; EC 1.1.1.336; in Cytosol
11. Glucosamine 6-phosphate + Water => Ammonium + β-D-fructofuranose 6-phosphate; enzyme: glucosamine-6-phosphate deaminase; EC 3.5.99.6; in Cytosol
12. β-D-fructofuranose 6-phosphate + L-Glutamine <=> Glucosamine 6-phosphate + L-Glutamic acid; enzyme: D-fructose-6-phosphate aminotransferase; EC 2.6.1.16
13. Chitin + Water => N-Acetyl-D-glucosamine + Chitin; in Cytosol
14. N-Acetyl-D-glucosamine [Periplasmic Space] + HPr - phosphorylated [Cytosol] => N-Acetyl-D-Glucosamine 6-Phosphate [Cytosol] + HPr [Cytosol]; enzyme: N-acetylglucosamine PTS permease in Inner Membrane; EC 2.7.1.69
15. Chitin + Water => Chitin + Chitobiose; EC 3.2.1.14; in Cytosol
16. Chitobiose + Water => 2 N-Acetyl-D-glucosamine; enzyme: Beta-hexosaminidase (nagZ); EC 3.2.1.52; in Cytosol
17. N-Acetyl-D-glucosamine + Adenosine triphosphate => N-Acetyl-D-Glucosamine 6-Phosphate + Adenosine diphosphate + Hydrogen Ion; EC 2.7.1.59; in Cytosol

Linked pathways
Secondary Metabolites: Enterobacterial Common Antigen Biosynthesis (SMP0000975) via UDP-N-acetyl-α-D-mannosaminuronate; D-Glutamine and D-Glutamate Metabolism (SMP0000792) via UDP-N-acetyl-α-D-muramate

References
PMID 10984043, PMID 24819062, PMID 10930727, PMID 8939432, PMID 12057956

Pathway: Amino Sugar and Nucleotide Sugar Metabolism I (SMP0121302, PW122610)